Ribosome biogenesis in eukaryotes - Drosophila sechellia
KEGG pathway dse03008
Organism: Drosophila sechellia (Eukaryotes > Animals > Insects > Diptera)
Projected from a reference pathway through KEGG orthologs, so not all of it need apply to this organism.
Class: Genetic Information Processing > Translation

[Genes]
116802155: suppressor-of-stellate-like protein [K03115]
CkIIbeta2 (6610055): casein kinase II subunit beta' [K03115]
6618531: suppressor-of-stellate-like protein [K03115]
6618534: suppressor-of-stellate-like protein [K03115]
Ssl (6618818): suppressor-of-stellate-like protein [K03115]
CkIIbeta (6619912): casein kinase II subunit beta isoform X1 [K03115]
CkIIalpha (6620126): casein kinase II subunit alpha [K03097; EC 2.7.11.1]
Mat89Ba (6616913): nucleolar protein 6 [K14544]
6613565: ribosomal RNA-processing protein 7 homolog [K14545]
6608247: WD repeat-containing protein 43 [K14546]
l(3)72Dn (6605890): U3 small nucleolar RNA-associated protein 4 homolog [K14548]
6612441: U3 small nucleolar RNA-associated protein 15 homolog [K14549]
6616130: U3 small nucleolar RNA-associated protein 15 homolog [K14549]
6616646: U3 small nucleolar RNA-associated protein 15 homolog [K14549]
l(2)k09022 (6611453): HEAT repeat-containing protein 1 homolog [K14550]
l(2)05287 (6618237): WD repeat-containing protein 75 [K14552]
wcd (6609437): U3 small nucleolar RNA-associated protein 18 homolog [K14553]
6606535: WD repeat-containing protein 36 [K14554]
6621151: transducin beta-like protein 3 [K14555]
6616624: WD repeat-containing protein 3 [K14556]
6619756: U3 small nucleolar RNA-associated protein 6 homolog [K14557]
6608567: periodic tryptophan protein 2 homolog [K14558]
6611711: U3 small nucleolar ribonucleoprotein protein MPP10 [K14559]
6609617: U3 small nucleolar ribonucleoprotein protein IMP3 [K14560]
6619650: U3 small nucleolar ribonucleoprotein protein IMP4 [K14561]
6606604: rRNA 2'-O-methyltransferase fibrillarin [K14563; EC 2.1.1.-]
Fib (6615648): rRNA 2'-O-methyltransferase fibrillarin [K14563; EC 2.1.1.-]
Nop56 (6607425): nucleolar protein 56 [K14564]
nop5 (6611463): nucleolar protein 58 [K14565]
hoip (6611840): NHP2-like protein 1 homolog [K12845]
Nop60B (6613036): H/ACA ribonucleoprotein complex subunit 4 [K11131; EC 5.4.99.-]
NHP2 (6605701): H/ACA ribonucleoprotein complex subunit 2-like protein [K11129]
Gar1 (6615301): probable H/ACA ribonucleoprotein complex subunit 1 [K11128]
Nop10 (6608559): H/ACA ribonucleoprotein complex subunit 3 [K11130]
Bka (6611870): rRNA-processing protein FCF1 homolog [K14566]
6605797: U3 small nucleolar RNA-associated protein 14 homolog [K14567]
drosha (6608080): ribonuclease 3 [K03685; EC 3.1.26.3]
6612496: ribosomal RNA small subunit methyltransferase NEP1 [K14568; EC 2.1.1.260]
6621484: ribosome biogenesis protein BMS1 homolog [K14569]
l(1)G0020 (6619850): RNA cytidine acetyltransferase isoform X1 [K14521; EC 2.3.1.-]
Rtc1 (6618456): probable RNA 3'-terminal phosphate cyclase-like protein [K11108]
Pop1 (6612390): ribonucleases P/MRP protein subunit POP1 [K01164; EC 3.1.26.5]
Pop4 (6604797): ribonuclease P protein subunit p29 [K03538; EC 3.1.26.5]
Pop5 (6606051): ribonuclease P/MRP protein subunit POP5 [K03537; EC 3.1.26.5]
Rpp25 (6607877): ribonuclease P protein subunit p25-like protein [K14525; EC 3.1.26.5]
Rpp20 (6615056): ribonuclease P protein subunit p20 [K14527; EC 3.1.26.5]
Rpp30 (6617222): ribonuclease P protein subunit p30 isoform X1 [K03539; EC 3.1.26.5]
Rexo5 (6611036): small RNA degrading nuclease 5 [K14570; EC 3.1.-.-]
prage (6616032): uncharacterized protein LOC6616032 isoform X3 [K14570; EC 3.1.-.-]
6618708: RNA exonuclease 1 homolog [K14570; EC 3.1.-.-]
6607625: probable oligoribonuclease [K13288; EC 3.1.-.-]
pcm (6614992): 5'-3' exoribonuclease 1 [K12618; EC 3.1.13.-]
Rat1 (6611458): 5'-3' exoribonuclease 2 homolog [K12619; EC 3.1.13.-]
Non1 (6608345): nucleolar GTP-binding protein 1 [K06943]
Ns2 (6609629): nucleolar GTP-binding protein 2 [K14537]
Ns1 (6616799): guanine nucleotide-binding protein-like 3 homolog [K14538]
smid (6611139): nuclear valosin-containing protein-like isoform X2 [K14571]
6608722: midasin [K14572]
6618863: RNA-binding protein 28 [K14573]
6617514: RNA-binding protein NOB1 [K11883]
Ran-like (6605770): GTP-binding nuclear protein Ran-like [K07936]
6613102: GTP-binding nuclear protein Ran-2 [K07936]
Ran (6617635): GTP-binding nuclear protein Ran [K07936]
emb (6611688): exportin-1 [K14290]
Nmd3 (6616107): 60S ribosomal export protein NMD3 [K07562]
sbr (6617590): nuclear RNA export factor 1 [K14284]
Nxt1 (6615774): NTF2-related export protein [K14285]
eIF6 (116800316): eukaryotic translation initiation factor 6 [K03264]
Sbds (6611055): ribosome maturation protein SBDS [K14574]
6605963: elongation factor-like GTPase 1 [K14536; EC 3.6.5.-]
Ns3 (6615988): large subunit GTPase 1 homolog [K14539; EC 3.6.1.-]
6617767: ATPase family protein 2 homolog [K14575]
Ak6 (6608867): adenylate kinase isoenzyme 6 homolog [K18532; EC 2.7.4.3]
RIOK1 (6605310): serine/threonine-protein kinase RIO1 [K07178; EC 2.7.11.1]
RIOK2 (6619693): serine/threonine-protein kinase RIO2 [K07179; EC 2.7.11.1]
116801942: small subunit ribosomal RNA [K01979]
116802374: small subunit ribosomal RNA [K01979]
116802375: small subunit ribosomal RNA [K01979]
116802376: small subunit ribosomal RNA [K01979]
116802377: small subunit ribosomal RNA [K01979]
116802378: small subunit ribosomal RNA [K01979]
116802380: small subunit ribosomal RNA [K01979]
116802381: small subunit ribosomal RNA [K01979]
116802505: small subunit ribosomal RNA [K01979]
116802506: small subunit ribosomal RNA [K01979]
116802507: small subunit ribosomal RNA [K01979]
116802508: small subunit ribosomal RNA [K01979]
116802509: small subunit ribosomal RNA [K01979]
116802595: small subunit ribosomal RNA [K01979]
116802614: small subunit ribosomal RNA [K01979]
116802615: small subunit ribosomal RNA [K01979]
116802621: small subunit ribosomal RNA [K01979]
116802622: small subunit ribosomal RNA [K01979]
116802625: small subunit ribosomal RNA [K01979]
116802626: small subunit ribosomal RNA [K01979]
116802627: small subunit ribosomal RNA [K01979]
116802634: small subunit ribosomal RNA [K01979]
116802636: small subunit ribosomal RNA [K01979]
116802638: small subunit ribosomal RNA [K01979]
116802639: small subunit ribosomal RNA [K01979]
116802640: small subunit ribosomal RNA [K01979]
116802641: small subunit ribosomal RNA [K01979]
116802653: small subunit ribosomal RNA [K01979]
116802660: small subunit ribosomal RNA [K01979]
116802725: small subunit ribosomal RNA [K01979]
116802727: small subunit ribosomal RNA [K01979]
116802735: small subunit ribosomal RNA [K01979]
116802740: small subunit ribosomal RNA [K01979]
116802741: small subunit ribosomal RNA [K01979]
116802744: small subunit ribosomal RNA [K01979]
116802745: small subunit ribosomal RNA [K01979]
116802746: small subunit ribosomal RNA [K01979]
116802757: small subunit ribosomal RNA [K01979]
116802766: small subunit ribosomal RNA [K01979]
116802767: small subunit ribosomal RNA [K01979]
116802769: small subunit ribosomal RNA [K01979]
116802775: small subunit ribosomal RNA [K01979]
116802777: small subunit ribosomal RNA [K01979]
116802781: small subunit ribosomal RNA [K01979]
116802787: small subunit ribosomal RNA [K01979]
116802788: small subunit ribosomal RNA [K01979]
116802791: small subunit ribosomal RNA [K01979]
116802792: small subunit ribosomal RNA [K01979]
116802795: small subunit ribosomal RNA [K01979]
116802799: small subunit ribosomal RNA [K01979]
116802800: small subunit ribosomal RNA [K01979]
116802808: small subunit ribosomal RNA [K01979]
116802811: small subunit ribosomal RNA [K01979]
116802812: small subunit ribosomal RNA [K01979]
116802815: small subunit ribosomal RNA [K01979]
116802817: small subunit ribosomal RNA [K01979]
116802823: small subunit ribosomal RNA [K01979]
116802824: small subunit ribosomal RNA [K01979]
116802828: small subunit ribosomal RNA [K01979]
116802829: small subunit ribosomal RNA [K01979]
116802832: small subunit ribosomal RNA [K01979]
116802833: small subunit ribosomal RNA [K01979]
116802835: small subunit ribosomal RNA [K01979]
116802841: small subunit ribosomal RNA [K01979]
116802842: small subunit ribosomal RNA [K01979]
116802861: small subunit ribosomal RNA [K01979]
116802867: small subunit ribosomal RNA [K01979]
116802868: small subunit ribosomal RNA [K01979]
116802871: small subunit ribosomal RNA [K01979]
116802872: small subunit ribosomal RNA [K01979]
116802873: small subunit ribosomal RNA [K01979]
116802874: small subunit ribosomal RNA [K01979]
116802885: small subunit ribosomal RNA [K01979]
116802886: small subunit ribosomal RNA [K01979]
116802891: small subunit ribosomal RNA [K01979]
116802892: small subunit ribosomal RNA [K01979]
116802897: small subunit ribosomal RNA [K01979]
116802898: small subunit ribosomal RNA [K01979]
116802902: small subunit ribosomal RNA [K01979]
116802905: small subunit ribosomal RNA [K01979]
116802911: small subunit ribosomal RNA [K01979]
116802912: small subunit ribosomal RNA [K01979]
116802919: small subunit ribosomal RNA [K01979]
116802920: small subunit ribosomal RNA [K01979]
116802926: small subunit ribosomal RNA [K01979]
116802927: small subunit ribosomal RNA [K01979]
116802931: small subunit ribosomal RNA [K01979]
116802935: small subunit ribosomal RNA [K01979]
116802936: small subunit ribosomal RNA [K01979]
116802944: small subunit ribosomal RNA [K01979]
116802947: small subunit ribosomal RNA [K01979]
116802950: small subunit ribosomal RNA [K01979]
116802951: small subunit ribosomal RNA [K01979]
116802952: small subunit ribosomal RNA [K01979]
116802958: small subunit ribosomal RNA [K01979]
116802965: small subunit ribosomal RNA [K01979]
116802966: small subunit ribosomal RNA [K01979]
116802970: small subunit ribosomal RNA [K01979]
116802971: small subunit ribosomal RNA [K01979]
116802977: small subunit ribosomal RNA [K01979]
116802978: small subunit ribosomal RNA [K01979]
116802980: small subunit ribosomal RNA [K01979]
116802985: small subunit ribosomal RNA [K01979]
116802986: small subunit ribosomal RNA [K01979]
116802989: small subunit ribosomal RNA [K01979]
116802990: small subunit ribosomal RNA [K01979]
116802997: small subunit ribosomal RNA [K01979]
116802998: small subunit ribosomal RNA [K01979]
116803000: small subunit ribosomal RNA [K01979]
116803006: small subunit ribosomal RNA [K01979]
116803017: small subunit ribosomal RNA [K01979]
116803018: small subunit ribosomal RNA [K01979]
116803025: small subunit ribosomal RNA [K01979]
116803031: small subunit ribosomal RNA [K01979]
116803032: small subunit ribosomal RNA [K01979]
116803036: small subunit ribosomal RNA [K01979]
116803037: small subunit ribosomal RNA [K01979]
116803042: small subunit ribosomal RNA [K01979]
116803043: small subunit ribosomal RNA [K01979]
116803048: small subunit ribosomal RNA [K01979]
116803052: small subunit ribosomal RNA [K01979]
116803053: small subunit ribosomal RNA [K01979]
116803057: small subunit ribosomal RNA [K01979]
116803061: small subunit ribosomal RNA [K01979]
116803066: small subunit ribosomal RNA [K01979]
116803070: small subunit ribosomal RNA [K01979]
116803071: small subunit ribosomal RNA [K01979]
116803074: small subunit ribosomal RNA [K01979]
116803077: small subunit ribosomal RNA [K01979]
116803080: small subunit ribosomal RNA [K01979]
116803085: small subunit ribosomal RNA [K01979]
116803086: small subunit ribosomal RNA [K01979]
116803088: small subunit ribosomal RNA [K01979]
116803091: small subunit ribosomal RNA [K01979]
116803092: small subunit ribosomal RNA [K01979]
116803093: small subunit ribosomal RNA [K01979]
116803100: small subunit ribosomal RNA [K01979]
116803102: small subunit ribosomal RNA [K01979]
116803106: small subunit ribosomal RNA [K01979]
116803107: small subunit ribosomal RNA [K01979]
116803109: small subunit ribosomal RNA [K01979]
116803125: small subunit ribosomal RNA [K01979]
116803126: small subunit ribosomal RNA [K01979]
116803130: small subunit ribosomal RNA [K01979]
116803134: small subunit ribosomal RNA [K01979]
116803136: small subunit ribosomal RNA [K01979]
116803140: small subunit ribosomal RNA [K01979]
116803163: small subunit ribosomal RNA [K01979]
116803169: small subunit ribosomal RNA [K01979]
116803170: small subunit ribosomal RNA [K01979]
116803173: small subunit ribosomal RNA [K01979]
116803177: small subunit ribosomal RNA [K01979]
116803180: small subunit ribosomal RNA [K01979]
116803185: small subunit ribosomal RNA [K01979]
116803186: small subunit ribosomal RNA [K01979]
116803188: small subunit ribosomal RNA [K01979]
116803196: small subunit ribosomal RNA [K01979]
116803197: small subunit ribosomal RNA [K01979]
116803199: small subunit ribosomal RNA [K01979]
116803202: small subunit ribosomal RNA [K01979]
116803208: small subunit ribosomal RNA [K01979]
116803209: small subunit ribosomal RNA [K01979]
116803213: small subunit ribosomal RNA [K01979]
116803220: small subunit ribosomal RNA [K01979]
116803225: small subunit ribosomal RNA [K01979]
116803226: small subunit ribosomal RNA [K01979]
116803238: small subunit ribosomal RNA [K01979]
116803248: small subunit ribosomal RNA [K01979]
116803249: small subunit ribosomal RNA [K01979]
116803250: small subunit ribosomal RNA [K01979]
116803256: small subunit ribosomal RNA [K01979]
116803260: small subunit ribosomal RNA [K01979]
116803261: small subunit ribosomal RNA [K01979]
116803268: small subunit ribosomal RNA [K01979]
116803275: small subunit ribosomal RNA [K01979]
116803276: small subunit ribosomal RNA [K01979]
116803279: small subunit ribosomal RNA [K01979]
116803280: small subunit ribosomal RNA [K01979]
116803283: small subunit ribosomal RNA [K01979]
116803284: small subunit ribosomal RNA [K01979]
116803285: small subunit ribosomal RNA [K01979]
116803291: small subunit ribosomal RNA [K01979]
116803295: small subunit ribosomal RNA [K01979]
116803296: small subunit ribosomal RNA [K01979]
116803302: small subunit ribosomal RNA [K01979]
116803305: small subunit ribosomal RNA [K01979]
116803306: small subunit ribosomal RNA [K01979]
116803309: small subunit ribosomal RNA [K01979]
116803313: small subunit ribosomal RNA [K01979]
116803314: small subunit ribosomal RNA [K01979]
116803316: small subunit ribosomal RNA [K01979]
116803321: small subunit ribosomal RNA [K01979]
116803322: small subunit ribosomal RNA [K01979]
116803325: small subunit ribosomal RNA [K01979]
116803329: small subunit ribosomal RNA [K01979]
116803335: small subunit ribosomal RNA [K01979]
116803342: small subunit ribosomal RNA [K01979]
116803343: small subunit ribosomal RNA [K01979]
116803353: small subunit ribosomal RNA [K01979]
116803354: small subunit ribosomal RNA [K01979]
116803358: small subunit ribosomal RNA [K01979]
116803359: small subunit ribosomal RNA [K01979]
116803366: small subunit ribosomal RNA [K01979]
116803367: small subunit ribosomal RNA [K01979]
116803461: small subunit ribosomal RNA [K01979]
116803462: small subunit ribosomal RNA [K01979]
116803497: small subunit ribosomal RNA [K01979]
116803498: small subunit ribosomal RNA [K01979]
116803504: small subunit ribosomal RNA [K01979]
116803511: small subunit ribosomal RNA [K01979]
116803512: small subunit ribosomal RNA [K01979]
116803514: small subunit ribosomal RNA [K01979]
116803515: small subunit ribosomal RNA [K01979]
6620746: small subunit ribosomal RNA [K01979]
116801941: 5.8S ribosomal RNA [K01986]
116802355: 5.8S ribosomal RNA [K01986]
116802359: 5.8S ribosomal RNA [K01986]
116802360: 5.8S ribosomal RNA [K01986]
116802369: 5.8S ribosomal RNA [K01986]
116802373: 5.8S ribosomal RNA [K01986]
116802379: 5.8S ribosomal RNA [K01986]
116802383: 5.8S ribosomal RNA [K01986]
116802504: 5.8S ribosomal RNA [K01986]
116802514: 5.8S ribosomal RNA [K01986]
116802515: 5.8S ribosomal RNA [K01986]
116802516: 5.8S ribosomal RNA [K01986]
116802594: 5.8S ribosomal RNA [K01986]
116802612: 5.8S ribosomal RNA [K01986]
116802613: 5.8S ribosomal RNA [K01986]
116802620: 5.8S ribosomal RNA [K01986]
116802624: 5.8S ribosomal RNA [K01986]
116802631: 5.8S ribosomal RNA [K01986]
116802632: 5.8S ribosomal RNA [K01986]
116802633: 5.8S ribosomal RNA [K01986]
116802637: 5.8S ribosomal RNA [K01986]
116802647: 5.8S ribosomal RNA [K01986]
116802648: 5.8S ribosomal RNA [K01986]
116802649: 5.8S ribosomal RNA [K01986]
116802652: 5.8S ribosomal RNA [K01986]
116802656: 5.8S ribosomal RNA [K01986]
116802659: 5.8S ribosomal RNA [K01986]
116802662: 5.8S ribosomal RNA [K01986]
116802663: 5.8S ribosomal RNA [K01986]
116802726: 5.8S ribosomal RNA [K01986]
116802732: 5.8S ribosomal RNA [K01986]
116802734: 5.8S ribosomal RNA [K01986]
116802737: 5.8S ribosomal RNA [K01986]
116802739: 5.8S ribosomal RNA [K01986]
116802743: 5.8S ribosomal RNA [K01986]
116802748: 5.8S ribosomal RNA [K01986]
116802754: 5.8S ribosomal RNA [K01986]
116802755: 5.8S ribosomal RNA [K01986]
116802760: 5.8S ribosomal RNA [K01986]
116802764: 5.8S ribosomal RNA [K01986]
116802765: 5.8S ribosomal RNA [K01986]
116802771: 5.8S ribosomal RNA [K01986]
116802774: 5.8S ribosomal RNA [K01986]
116802776: 5.8S ribosomal RNA [K01986]
116802780: 5.8S ribosomal RNA [K01986]
116802785: 5.8S ribosomal RNA [K01986]
116802786: 5.8S ribosomal RNA [K01986]
116802789: 5.8S ribosomal RNA [K01986]
116802794: 5.8S ribosomal RNA [K01986]
116802796: 5.8S ribosomal RNA [K01986]
116802802: 5.8S ribosomal RNA [K01986]
116802807: 5.8S ribosomal RNA [K01986]
116802809: 5.8S ribosomal RNA [K01986]
116802810: 5.8S ribosomal RNA [K01986]
116802814: 5.8S ribosomal RNA [K01986]
116802816: 5.8S ribosomal RNA [K01986]
116802821: 5.8S ribosomal RNA [K01986]
116802822: 5.8S ribosomal RNA [K01986]
116802825: 5.8S ribosomal RNA [K01986]
116802827: 5.8S ribosomal RNA [K01986]
116802831: 5.8S ribosomal RNA [K01986]
116802834: 5.8S ribosomal RNA [K01986]
116802839: 5.8S ribosomal RNA [K01986]
116802840: 5.8S ribosomal RNA [K01986]
116802843: 5.8S ribosomal RNA [K01986]
116802860: 5.8S ribosomal RNA [K01986]
116802865: 5.8S ribosomal RNA [K01986]
116802866: 5.8S ribosomal RNA [K01986]
116802870: 5.8S ribosomal RNA [K01986]
116802879: 5.8S ribosomal RNA [K01986]
116802880: 5.8S ribosomal RNA [K01986]
116802883: 5.8S ribosomal RNA [K01986]
116802884: 5.8S ribosomal RNA [K01986]
116802888: 5.8S ribosomal RNA [K01986]
116802890: 5.8S ribosomal RNA [K01986]
116802894: 5.8S ribosomal RNA [K01986]
116802901: 5.8S ribosomal RNA [K01986]
116802904: 5.8S ribosomal RNA [K01986]
116802909: 5.8S ribosomal RNA [K01986]
116802910: 5.8S ribosomal RNA [K01986]
116802913: 5.8S ribosomal RNA [K01986]
116802917: 5.8S ribosomal RNA [K01986]
116802924: 5.8S ribosomal RNA [K01986]
116802925: 5.8S ribosomal RNA [K01986]
116802929: 5.8S ribosomal RNA [K01986]
116802930: 5.8S ribosomal RNA [K01986]
116802933: 5.8S ribosomal RNA [K01986]
116802934: 5.8S ribosomal RNA [K01986]
116802938: 5.8S ribosomal RNA [K01986]
116802942: 5.8S ribosomal RNA [K01986]
116802946: 5.8S ribosomal RNA [K01986]
116802949: 5.8S ribosomal RNA [K01986]
116802955: 5.8S ribosomal RNA [K01986]
116802956: 5.8S ribosomal RNA [K01986]
116802957: 5.8S ribosomal RNA [K01986]
116802960: 5.8S ribosomal RNA [K01986]
116802963: 5.8S ribosomal RNA [K01986]
116802964: 5.8S ribosomal RNA [K01986]
116802967: 5.8S ribosomal RNA [K01986]
116802973: 5.8S ribosomal RNA [K01986]
116802976: 5.8S ribosomal RNA [K01986]
116802982: 5.8S ribosomal RNA [K01986]
116802984: 5.8S ribosomal RNA [K01986]
116802992: 5.8S ribosomal RNA [K01986]
116802995: 5.8S ribosomal RNA [K01986]
116802999: 5.8S ribosomal RNA [K01986]
116803004: 5.8S ribosomal RNA [K01986]
116803005: 5.8S ribosomal RNA [K01986]
116803010: 5.8S ribosomal RNA [K01986]
116803014: 5.8S ribosomal RNA [K01986]
116803022: 5.8S ribosomal RNA [K01986]
116803024: 5.8S ribosomal RNA [K01986]
116803027: 5.8S ribosomal RNA [K01986]
116803030: 5.8S ribosomal RNA [K01986]
116803033: 5.8S ribosomal RNA [K01986]
116803039: 5.8S ribosomal RNA [K01986]
116803041: 5.8S ribosomal RNA [K01986]
116803045: 5.8S ribosomal RNA [K01986]
116803047: 5.8S ribosomal RNA [K01986]
116803051: 5.8S ribosomal RNA [K01986]
116803055: 5.8S ribosomal RNA [K01986]
116803059: 5.8S ribosomal RNA [K01986]
116803063: 5.8S ribosomal RNA [K01986]
116803067: 5.8S ribosomal RNA [K01986]
116803069: 5.8S ribosomal RNA [K01986]
116803073: 5.8S ribosomal RNA [K01986]
116803076: 5.8S ribosomal RNA [K01986]
116803079: 5.8S ribosomal RNA [K01986]
116803083: 5.8S ribosomal RNA [K01986]
116803084: 5.8S ribosomal RNA [K01986]
116803087: 5.8S ribosomal RNA [K01986]
116803090: 5.8S ribosomal RNA [K01986]
116803097: 5.8S ribosomal RNA [K01986]
116803098: 5.8S ribosomal RNA [K01986]
116803099: 5.8S ribosomal RNA [K01986]
116803101: 5.8S ribosomal RNA [K01986]
116803104: 5.8S ribosomal RNA [K01986]
116803105: 5.8S ribosomal RNA [K01986]
116803108: 5.8S ribosomal RNA [K01986]
116803116: 5.8S ribosomal RNA [K01986]
116803117: 5.8S ribosomal RNA [K01986]
116803122: 5.8S ribosomal RNA [K01986]
116803124: 5.8S ribosomal RNA [K01986]
116803128: 5.8S ribosomal RNA [K01986]
116803129: 5.8S ribosomal RNA [K01986]
116803138: 5.8S ribosomal RNA [K01986]
116803162: 5.8S ribosomal RNA [K01986]
116803166: 5.8S ribosomal RNA [K01986]
116803168: 5.8S ribosomal RNA [K01986]
116803172: 5.8S ribosomal RNA [K01986]
116803175: 5.8S ribosomal RNA [K01986]
116803176: 5.8S ribosomal RNA [K01986]
116803179: 5.8S ribosomal RNA [K01986]
116803183: 5.8S ribosomal RNA [K01986]
116803187: 5.8S ribosomal RNA [K01986]
116803190: 5.8S ribosomal RNA [K01986]
116803194: 5.8S ribosomal RNA [K01986]
116803198: 5.8S ribosomal RNA [K01986]
116803201: 5.8S ribosomal RNA [K01986]
116803205: 5.8S ribosomal RNA [K01986]
116803207: 5.8S ribosomal RNA [K01986]
116803211: 5.8S ribosomal RNA [K01986]
116803212: 5.8S ribosomal RNA [K01986]
116803219: 5.8S ribosomal RNA [K01986]
116803223: 5.8S ribosomal RNA [K01986]
116803224: 5.8S ribosomal RNA [K01986]
116803234: 5.8S ribosomal RNA [K01986]
116803237: 5.8S ribosomal RNA [K01986]
116803244: 5.8S ribosomal RNA [K01986]
116803247: 5.8S ribosomal RNA [K01986]
116803255: 5.8S ribosomal RNA [K01986]
116803259: 5.8S ribosomal RNA [K01986]
116803265: 5.8S ribosomal RNA [K01986]
116803266: 5.8S ribosomal RNA [K01986]
116803267: 5.8S ribosomal RNA [K01986]
116803269: 5.8S ribosomal RNA [K01986]
116803273: 5.8S ribosomal RNA [K01986]
116803274: 5.8S ribosomal RNA [K01986]
116803277: 5.8S ribosomal RNA [K01986]
116803282: 5.8S ribosomal RNA [K01986]
116803288: 5.8S ribosomal RNA [K01986]
116803289: 5.8S ribosomal RNA [K01986]
116803290: 5.8S ribosomal RNA [K01986]
116803292: 5.8S ribosomal RNA [K01986]
116803293: 5.8S ribosomal RNA [K01986]
116803294: 5.8S ribosomal RNA [K01986]
116803297: 5.8S ribosomal RNA [K01986]
116803300: 5.8S ribosomal RNA [K01986]
116803301: 5.8S ribosomal RNA [K01986]
116803303: 5.8S ribosomal RNA [K01986]
116803304: 5.8S ribosomal RNA [K01986]
116803308: 5.8S ribosomal RNA [K01986]
116803312: 5.8S ribosomal RNA [K01986]
116803315: 5.8S ribosomal RNA [K01986]
116803318: 5.8S ribosomal RNA [K01986]
116803320: 5.8S ribosomal RNA [K01986]
116803324: 5.8S ribosomal RNA [K01986]
116803327: 5.8S ribosomal RNA [K01986]
116803328: 5.8S ribosomal RNA [K01986]
116803332: 5.8S ribosomal RNA [K01986]
116803337: 5.8S ribosomal RNA [K01986]
116803340: 5.8S ribosomal RNA [K01986]
116803347: 5.8S ribosomal RNA [K01986]
116803351: 5.8S ribosomal RNA [K01986]
116803352: 5.8S ribosomal RNA [K01986]
116803356: 5.8S ribosomal RNA [K01986]
116803357: 5.8S ribosomal RNA [K01986]
116803362: 5.8S ribosomal RNA [K01986]
116803364: 5.8S ribosomal RNA [K01986]
116803453: 5.8S ribosomal RNA [K01986]
116803459: 5.8S ribosomal RNA [K01986]
116803460: 5.8S ribosomal RNA [K01986]
116803496: 5.8S ribosomal RNA [K01986]
116803501: 5.8S ribosomal RNA [K01986]
116803502: 5.8S ribosomal RNA [K01986]
116803503: 5.8S ribosomal RNA [K01986]
116803505: 5.8S ribosomal RNA [K01986]
116803509: 5.8S ribosomal RNA [K01986]
116803510: 5.8S ribosomal RNA [K01986]
116803513: 5.8S ribosomal RNA [K01986]
6620747: 5.8S ribosomal RNA [K01986]
116802357: large subunit ribosomal RNA [K01982]
116802382: large subunit ribosomal RNA [K01982]
116802510: large subunit ribosomal RNA [K01982]
116802596: large subunit ribosomal RNA [K01982]
116802616: large subunit ribosomal RNA [K01982]
116802623: large subunit ribosomal RNA [K01982]
116802628: large subunit ribosomal RNA [K01982]
116802629: large subunit ribosomal RNA [K01982]
116802630: large subunit ribosomal RNA [K01982]
116802642: large subunit ribosomal RNA [K01982]
116802643: large subunit ribosomal RNA [K01982]
116802644: large subunit ribosomal RNA [K01982]
116802742: large subunit ribosomal RNA [K01982]
116802749: large subunit ribosomal RNA [K01982]
116802772: large subunit ribosomal RNA [K01982]
116802793: large subunit ribosomal RNA [K01982]
116802804: large subunit ribosomal RNA [K01982]
116802818: large subunit ribosomal RNA [K01982]
116802819: large subunit ribosomal RNA [K01982]
116802830: large subunit ribosomal RNA [K01982]
116802836: large subunit ribosomal RNA [K01982]
116802846: large subunit ribosomal RNA [K01982]
116802862: large subunit ribosomal RNA [K01982]
116802863: large subunit ribosomal RNA [K01982]
116802869: large subunit ribosomal RNA [K01982]
116802875: large subunit ribosomal RNA [K01982]
116802887: large subunit ribosomal RNA [K01982]
116802928: large subunit ribosomal RNA [K01982]
116802932: large subunit ribosomal RNA [K01982]
116803001: large subunit ribosomal RNA [K01982]
116803002: large subunit ribosomal RNA [K01982]
116803015: large subunit ribosomal RNA [K01982]
116803021: large subunit ribosomal RNA [K01982]
116803023: large subunit ribosomal RNA [K01982]
116803026: large subunit ribosomal RNA [K01982]
116803028: large subunit ribosomal RNA [K01982]
116803038: large subunit ribosomal RNA [K01982]
116803040: large subunit ribosomal RNA [K01982]
116803044: large subunit ribosomal RNA [K01982]
116803046: large subunit ribosomal RNA [K01982]
116803050: large subunit ribosomal RNA [K01982]
116803054: large subunit ribosomal RNA [K01982]
116803064: large subunit ribosomal RNA [K01982]
116803068: large subunit ribosomal RNA [K01982]
116803072: large subunit ribosomal RNA [K01982]
116803075: large subunit ribosomal RNA [K01982]
116803078: large subunit ribosomal RNA [K01982]
116803081: large subunit ribosomal RNA [K01982]
116803082: large subunit ribosomal RNA [K01982]
116803103: large subunit ribosomal RNA [K01982]
116803115: large subunit ribosomal RNA [K01982]
116803137: large subunit ribosomal RNA [K01982]
116803141: large subunit ribosomal RNA [K01982]
116803164: large subunit ribosomal RNA [K01982]
116803174: large subunit ribosomal RNA [K01982]
116803178: large subunit ribosomal RNA [K01982]
116803181: large subunit ribosomal RNA [K01982]
116803189: large subunit ribosomal RNA [K01982]
116803191: large subunit ribosomal RNA [K01982]
116803192: large subunit ribosomal RNA [K01982]
116803193: large subunit ribosomal RNA [K01982]
116803200: large subunit ribosomal RNA [K01982]
116803203: large subunit ribosomal RNA [K01982]
116803206: large subunit ribosomal RNA [K01982]
116803210: large subunit ribosomal RNA [K01982]
116803214: large subunit ribosomal RNA [K01982]
116803235: large subunit ribosomal RNA [K01982]
116803245: large subunit ribosomal RNA [K01982]
116803262: large subunit ribosomal RNA [K01982]
116803281: large subunit ribosomal RNA [K01982]
116803298: large subunit ribosomal RNA [K01982]
116803310: large subunit ribosomal RNA [K01982]
116803323: large subunit ribosomal RNA [K01982]
116803326: large subunit ribosomal RNA [K01982]
116803336: large subunit ribosomal RNA [K01982]
116803348: large subunit ribosomal RNA [K01982]
116803349: large subunit ribosomal RNA [K01982]
116803360: large subunit ribosomal RNA [K01982]
116803363: large subunit ribosomal RNA [K01982]
116800712: 5S ribosomal RNA [K01981]
116800713: 5S ribosomal RNA [K01981]
116800714: 5S ribosomal RNA [K01981]
116800715: 5S ribosomal RNA [K01981]
116800716: 5S ribosomal RNA [K01981]
116800717: 5S ribosomal RNA [K01981]
116800718: 5S ribosomal RNA [K01981]
116800719: 5S ribosomal RNA [K01981]
116800720: 5S ribosomal RNA [K01981]
116800721: 5S ribosomal RNA [K01981]
116800722: 5S ribosomal RNA [K01981]
116800723: 5S ribosomal RNA [K01981]
116800724: 5S ribosomal RNA [K01981]
116800725: 5S ribosomal RNA [K01981]
116800726: 5S ribosomal RNA [K01981]
116800727: 5S ribosomal RNA [K01981]
116800728: 5S ribosomal RNA [K01981]
116800729: 5S ribosomal RNA [K01981]
116800730: 5S ribosomal RNA [K01981]
116800731: 5S ribosomal RNA [K01981]
116800732: 5S ribosomal RNA [K01981]
116800733: 5S ribosomal RNA [K01981]
116800734: 5S ribosomal RNA [K01981]
116800735: 5S ribosomal RNA [K01981]
116800736: 5S ribosomal RNA [K01981]
116800737: 5S ribosomal RNA [K01981]
116800738: 5S ribosomal RNA [K01981]
116800741: 5S ribosomal RNA [K01981]
116800746: 5S ribosomal RNA [K01981]
116800747: 5S ribosomal RNA [K01981]
116800748: 5S ribosomal RNA [K01981]
116800752: 5S ribosomal RNA [K01981]
116800753: 5S ribosomal RNA [K01981]
116800754: 5S ribosomal RNA [K01981]
116800755: 5S ribosomal RNA [K01981]
116800756: 5S ribosomal RNA [K01981]
116800757: 5S ribosomal RNA [K01981]
116800758: 5S ribosomal RNA [K01981]
116800759: 5S ribosomal RNA [K01981]
116800760: 5S ribosomal RNA [K01981]
116800761: 5S ribosomal RNA [K01981]
116800762: 5S ribosomal RNA [K01981]
116800763: 5S ribosomal RNA [K01981]
116800764: 5S ribosomal RNA [K01981]
116800765: 5S ribosomal RNA [K01981]
116800766: 5S ribosomal RNA [K01981]
116800767: 5S ribosomal RNA [K01981]
116800768: 5S ribosomal RNA [K01981]
116800769: 5S ribosomal RNA [K01981]
116800770: 5S ribosomal RNA [K01981]
116800771: 5S ribosomal RNA [K01981]
116800772: 5S ribosomal RNA [K01981]
116800773: 5S ribosomal RNA [K01981]
116800774: 5S ribosomal RNA [K01981]
116800775: 5S ribosomal RNA [K01981]
116800776: 5S ribosomal RNA [K01981]
116800777: 5S ribosomal RNA [K01981]
116800778: 5S ribosomal RNA [K01981]
116800779: 5S ribosomal RNA [K01981]
116800780: 5S ribosomal RNA [K01981]
116800781: 5S ribosomal RNA [K01981]
116800782: 5S ribosomal RNA [K01981]
116800783: 5S ribosomal RNA [K01981]
116800784: 5S ribosomal RNA [K01981]
6609995: 5S ribosomal RNA [K01981]
6609997: 5S ribosomal RNA [K01981]
6609998: 5S ribosomal RNA [K01981]
6609999: 5S ribosomal RNA [K01981]
6610000: 5S ribosomal RNA [K01981]
6610001: 5S ribosomal RNA [K01981]
6610003: 5S ribosomal RNA [K01981]
6610004: 5S ribosomal RNA [K01981]
6621111: 5S ribosomal RNA [K01981]
6621112: 5S ribosomal RNA [K01981]
6621114: 5S ribosomal RNA [K01981]
6621115: 5S ribosomal RNA [K01981]
6621559: 5S ribosomal RNA [K01981]
6621560: 5S ribosomal RNA [K01981]
6621561: 5S ribosomal RNA [K01981]
6621868: 5S ribosomal RNA [K01981]
6621869: 5S ribosomal RNA [K01981]
6621879: 5S ribosomal RNA [K01981]
6621972: 5S ribosomal RNA [K01981]
6609564: small nucleolar RNA U3 [K14483]
6609567: small nucleolar RNA U3 [K14483]
